Organism: Streptomyces malaysiensis. Proteins placed by automatic annotation (unreviewed entries).

Sub-pathway: dimethylallyl diphosphate from (2E)-4-hydroxy-3-methylbutenyl diphosphate
Step 1 of 1: 4-hydroxy-3-methylbut-2-enyl diphosphate reductase (EC 1.17.7.4). Genes: ispH (SMF913_27849, A0A2J7YWH2), ispH (SMF913_28635, A0A2J7YYR3), ispH (SMF913_12285, A0A2J7Z7K3)
  dimethylallyl diphosphate + 2 oxidized [2Fe-2S]-[ferredoxin] + H2O = (2E)-4-hydroxy-3-methylbut-2-enyl diphosphate + 2 reduced [2Fe-2S]-[ferredoxin] + 2 H(+) [RHEA:24825]
  isopentenyl diphosphate + 2 oxidized [2Fe-2S]-[ferredoxin] + H2O = (2E)-4-hydroxy-3-methylbut-2-enyl diphosphate + 2 reduced [2Fe-2S]-[ferredoxin] + 2 H(+) [RHEA:24488]

Sub-pathway: dimethylallyl diphosphate from isopentenyl diphosphate
Step 1 of 1: isopentenyl-diphosphate Delta-isomerase (EC 5.3.3.2). Genes: idi (SMF913_27284, A0A2J7YVA0)
  isopentenyl diphosphate = dimethylallyl diphosphate [RHEA:23284]

Pathway: dimethylallyl diphosphate biosynthesis (isoprenoid biosynthesis) in Streptomyces malaysiensis.
